Organism: Secale cereale
Source: MapMan bin assignment (PLAZA 5.0)

Genes assigned to this bin (1):
- GWHGASIY020311

MapMan bin: RNA processing > organelle machinery > RNA modification > A-to-I RNA editing > chloroplast-tRNA adenosine deaminase
Identifier: 16.11.3.4.1
Parent bin: RNA processing > organelle machinery > RNA modification > A-to-I RNA editing
